cGMP-PKG signaling pathway - Microtus oregoni (creeping vole)
KEGG pathway morg04022
Organism: Microtus oregoni (creeping vole) (Eukaryotes > Animals > Mammals > Rodents)
The steps and any description are KEGG's general ones. This genome's genes are matched to them by orthology.
Class: Environmental Information Processing > Signal transduction

Interactions and regulation (reference wiring, genes placed by orthology):
Key: -> activation, -| inhibition, => induced expression, =| repressed expression, --- binding, -+- dissociation, ..> indirect effect, -/- lost interaction, ... state change.
Agtr1 group (Agtr1, Ednra, Ednrb, Adra1a, Adra1b, Adra1d, Adra2a, 121433907 [AGTR1], 121465768 [ADRA2B], 121436591 [ADRA2C], 121459886 [ADRA2C]) -> Gnaq/Gna11; Gna13/121445951 [GNA12]/121464859 [GNA12]
Agtr1 group -> Trpc6 (indirect effect)
Gnaq/Gna11 -> Plcb3 group (Plcb3, Plcb1, Plcb4, Plcb2)
Plcb3 group -> D-myo-Inositol 1,4,5-trisphosphate
D-myo-Inositol 1,4,5-trisphosphate -> Itpr1/Itpr2/Itpr3
Gna13/121445951 [GNA12]/121464859 [GNA12] -> Rhoa/121439342 [RHOA] (indirect effect)
Rhoa/121439342 [RHOA] -> 121443343 [ROCK1] group (121443343 [ROCK1], 121453250 [ROCK1], 121432519 [ROCK2], 121438936 [ROCK2])
121443343 [ROCK1] group -| Ppp1cb group (Ppp1cb, Ppp1cc, Ppp1ca, Ppp1r12a) (phosphorylation)
Ppp1cb group -| Myl9 (phosphorylation)
Ppp3cb group (Ppp3cb, Ppp3ca, Ppp3cc, Ppp3r2, Ppp3r1) -> Nfatc1 group (Nfatc1, Nfatc2, Nfatc3, Nfatc4) (dephosphorylation)
Nfatc1 group --- Mef2a group (Mef2a, Mef2c, Mef2d, 121463032 [MEF2B]); the complex of Gata4 + Srf
Nfatc1 group => Myh6/Myh7; Nppb/121448818 [NPPB]; Trpc6
Calcium cation -> Calml5 group (Calml5, Calm2, Calm1, Calm3, Calml4, 121432747 [CALM], 121462368 [CALM])
Calml5 group -> Mylk4 group (Mylk4, Mylk3, Mylk2, Mylk)
Mylk4 group -> Myl9 (phosphorylation)
Nppa/121448783 [NPPA] -> Npr1
Npr1 -> 3',5'-Cyclic GMP
3',5'-Cyclic GMP -> Prkg1/Prkg2; Cnga1/Cngb1; Pde2a
3',5'-Cyclic GMP -| Pde3a/Pde3b
Prkg1/Prkg2 -> Slc8a1/Slc8a2/Slc8a3; Atp1a1 group (Atp1a1, Atp1a2, Atp1a3, Atp1b4, Atp1b1, Atp1b2, Atp1b3, Fxyd2, 121442116 [ATP1A]); Atp2b2 group (Atp2b2, Atp2b4, Atp2b1, 121440270 [ATP2B])
Prkg1/Prkg2 -> Prkce (indirect effect)
Prkg1/Prkg2 -> Kcnma1 group (Kcnma1, Kcnmb1, Kcnmb2, Kcnmb3, Kcnmb4); Rgs2; Gtf2i; Irag1; Pln; Creb1 group (Creb1, Atf4, Creb3l1, Creb3l4, Creb3, Creb3l3, Creb3l2, Creb5, Atf6b, 121439096 [ATF2], 121439299 [ATF2]); Bad; Vasp; Raf1; Ppp1cb group (phosphorylation)
Prkg1/Prkg2 -| Trpc6; Cacna1c group (Cacna1c, Cacna1d, Cacna1s, 121442677 [CACNA1F], 121444334 [CACNA1F]); Plcb3 group (phosphorylation)
Rgs2 -| Gnaq/Gna11 (indirect effect)
Kcnma1 group -| Cacna1c group
Irag1 -| Itpr1/Itpr2/Itpr3
Pln --- Atp2a2/Atp2a3/Atp2a1
Prkce -> Kcnj8
Raf1 -> Map2k1/Map2k2 (phosphorylation)
Map2k1/Map2k2 -> Mapk3/Mapk1 (phosphorylation)
Nppb/121448818 [NPPB] -> Npr1
Nppc -> Npr2
Npr2 -> 3',5'-Cyclic GMP
Adcy1 group (Adcy1, Adcy2, Adcy4, Adcy5, Adcy6, Adcy7, Adcy8, Adcy9, 121439713 [ADCY3], 121439725 [ADCY3]) -> 3',5'-Cyclic AMP
Hydrogen peroxide -> Prkce (indirect effect)
Prkce -| Vdac1 group (Vdac1, Vdac2, Vdac3, Slc25a4, Slc25a31, Ppif, 121438629 [VDAC2], 121435628 [SLC25A4S], 121441648 [SLC25A4S], 121444701 [SLC25A4S], 121451521 [SLC25A4S], 121451756 [SLC25A4S])
Ins -> Insr
Insr -> Irs1 group (Irs1, Irs2, 121446140 [IRS3], 121436878 [IRS4], 121437242 [IRS4])
Irs1 group -> Pik3cg/Pik3r5/Pik3r6
Pik3cg/Pik3r5/Pik3r6 -> Akt1/Akt3/Akt2
Akt1/Akt3/Akt2 -> Nos3 (phosphorylation)
Nos3 -> Nitric oxide
Nitric oxide -> Gucy1a2 group (Gucy1a2, Gucy1a1, Gucy1b1, 121458314 [GUCY1B])
Gucy1a2 group -> 3',5'-Cyclic GMP
Kng1/121464990 [KNG] -> Bdkrb2
Bdkrb2 -> Gnai3 group (Gnai3, Gnai2, 121434752 [GNAI], 121437910 [GNAI], 121458947 [GNAI])
Gnai3 group -> Pik3cg/Pik3r5/Pik3r6
Adenosine -> Adora1
Adora1 -> Gnai3 group
Oprd1 -> Gnai3 group
Adrb1 group (Adrb1, Adrb2, Adrb3, 121445293 [ADRB2]) -> Gnai3 group
Gnai3 group -> Nos3

Genes:
Mylk4 (121433988): myosin light chain kinase family member 4 isoform X1 [K00907; EC 2.7.11.18]
Mylk3 (121447126): myosin light chain kinase 3 isoform X1 [K00907; EC 2.7.11.18]
Mylk2 (121460317): myosin light chain kinase 2, skeletal/cardiac muscle [K00907; EC 2.7.11.18]
Mylk (121461750): myosin light chain kinase, smooth muscle isoform X1 [K00907; EC 2.7.11.18]
Fxyd2 (121438397): sodium/potassium-transporting ATPase subunit gamma isoform X1 [K01538]
Atp1a1 (121438022): sodium/potassium-transporting ATPase subunit alpha-1 [K01539; EC 7.2.2.13]
Atp1a2 (121442115): sodium/potassium-transporting ATPase subunit alpha-2 [K01539; EC 7.2.2.13]
121442116: sodium/potassium-transporting ATPase subunit alpha-4 [K01539; EC 7.2.2.13]
Atp1a3 (121450099): sodium/potassium-transporting ATPase subunit alpha-3 isoform X1 [K01539; EC 7.2.2.13]
Atp1b4 (121439429): protein ATP1B4 [K01540]
Atp1b1 (121455045): sodium/potassium-transporting ATPase subunit beta-1 [K01540]
Atp1b2 (121456732): sodium/potassium-transporting ATPase subunit beta-2 isoform X1 [K01540]
Atp1b3 (121464359): sodium/potassium-transporting ATPase subunit beta-3 [K01540]
Bad (121454562): bcl2-associated agonist of cell death isoform X1 [K02158]
Calml5 (121432548): calmodulin-like protein 5 isoform X1 [K02183]
121432747: calmodulin-like protein 3 [K02183]
Calm2 (121432887): calmodulin-2 [K02183]
Calm1 (121434435): calmodulin-1 [K02183]
Calm3 (121449209): calmodulin-3 [K02183]
121462368: calmodulin-1 [K02183]
Calml4 (121465992): calmodulin-like protein 4 isoform X1 [K02183]
Gtf2i (121446590): transcription initiation factor TFII-I [K03121]
121464990: T-kininogen 2-like [K03898]
Kng1 (121465076): kininogen-1 isoform X1 [K03898]
Bdkrb2 (121434492): bradykinin receptor B2 [K03916]
Adra1a (121456940): alpha-1A adrenergic receptor isoform X1 [K04135]
Adra1b (121464035): adrenergic receptor alpha-1B [K04136]
Adra1d (121460439): adrenergic receptor alpha-1D [K04137]
Adra2a (121454408): adrenergic receptor alpha-2A [K04138]
121465768: alpha-2B adrenergic receptor-like [K04139]
121436591: alpha-2C adrenergic receptor [K04140]
121459886: alpha-2C adrenergic receptor [K04140]
Adrb1 (121454690): adrenergic receptor beta-1 [K04141]
Adrb2 (121440644): adrenergic receptor beta-2 [K04142]
121445293: adrenergic receptor beta-2 [K04142]
Adrb3 (121462425): adrenergic receptor beta-3 [K04143]
121433907: type-1A angiotensin II receptor [K04166]
Agtr1 (121452947): type-1 angiotensin II receptor [K04166]
Ednra (121455776): endothelin receptor type A [K04197]
Ednrb (121461031): endothelin receptor type B [K04198]
Oprd1 (121448165): delta-type opioid receptor [K04213]
Adora1 (121445962): adenosine receptor A1 [K04265]
121445951: guanine nucleotide-binding protein subunit alpha-12 [K04346]
121464859: guanine nucleotide-binding protein subunit alpha-12 [K04346]
Ppp3cb (121438600): serine/threonine-protein phosphatase 2B catalytic subunit beta isoform isoform X1 [K04348; EC 3.1.3.16]
Ppp3ca (121453244): serine/threonine-protein phosphatase 2B catalytic subunit alpha isoform isoform X1 [K04348; EC 3.1.3.16]
Ppp3cc (121461739): serine/threonine-protein phosphatase 2B catalytic subunit gamma isoform isoform X1 [K04348; EC 3.1.3.16]
Raf1 (121443425): RAF proto-oncogene serine/threonine-protein kinase isoform X1 [K04366; EC 2.7.11.1]
Map2k1 (121466018): dual specificity mitogen-activated protein kinase kinase 1 [K04368; EC 2.7.12.2]
Map2k2 (121459389): dual specificity mitogen-activated protein kinase kinase 2 [K04369; EC 2.7.12.2]
Mapk3 (121458143): mitogen-activated protein kinase 3 [K04371; EC 2.7.11.24]
Mapk1 (121464725): mitogen-activated protein kinase 1 [K04371; EC 2.7.11.24]
Atf4 (121461039): cyclic AMP-dependent transcription factor ATF-4 [K04374]
Srf (121450833): serum response factor isoform X1 [K04378]
Nfatc1 (121440145): nuclear factor of activated T-cells, cytoplasmic 1 isoform X1 [K04446]
121439096: cyclic AMP-dependent transcription factor ATF-2 isoform X1 [K04450]
121439299: cyclic AMP-dependent transcription factor ATF-2 isoform X1 [K04450]
Mef2c (121455823): myocyte-specific enhancer factor 2C isoform X1 [K04454]
Akt1 (121434429): RAC-alpha serine/threonine-protein kinase [K04456; EC 2.7.11.1]
Akt3 (121435875): RAC-gamma serine/threonine-protein kinase isoform X1 [K04456; EC 2.7.11.1]
Akt2 (121449224): RAC-beta serine/threonine-protein kinase isoform X1 [K04456; EC 2.7.11.1]
121439342: transforming protein RhoA-like isoform X1 [K04513]
Rhoa (121464173): transforming protein RhoA [K04513]
121443343: Rho-associated protein kinase 1 [K04514; EC 2.7.11.39]
121453250: Rho-associated protein kinase 1 [K04514; EC 2.7.11.39]
Ins (121457317): insulin [K04526]
Insr (121465153): insulin receptor isoform X1 [K04527; EC 2.7.10.1]
121434752: guanine nucleotide-binding protein G(i) subunit alpha-1 [K04630]
121437910: guanine nucleotide-binding protein G(i) subunit alpha-3 [K04630]
Gnai3 (121446778): guanine nucleotide-binding protein G(i) subunit alpha-3 [K04630]
121458947: guanine nucleotide-binding protein G(i) subunit alpha-1 [K04630]
Gnai2 (121464390): guanine nucleotide-binding protein G(i) subunit alpha-2 [K04630]
Gnaq (121454687): guanine nucleotide-binding protein G(q) subunit alpha [K04634]
Gna11 (121459559): guanine nucleotide-binding protein subunit alpha-11 [K04635]
Gna13 (121436098): guanine nucleotide-binding protein subunit alpha-13 [K04639]
Cacna1c (121441414): voltage-dependent L-type calcium channel subunit alpha-1C isoform X1 [K04850]
Cacna1d (121454953): voltage-dependent L-type calcium channel subunit alpha-1D isoform X1 [K04851]
121442677: voltage-dependent calcium channel L type alpha-1F [K04853]
121444334: voltage-dependent calcium channel L type alpha-1F [K04853]
Cacna1s (121444275): LOW QUALITY PROTEIN: voltage-dependent L-type calcium channel subunit alpha-1S [K04857]
Kcnma1 (121434854): potassium large conductance calcium-activated channel subfamily M alpha member 1 [K04936]
Kcnmb1 (121463776): potassium large conductance calcium-activated channel subfamily M beta member 1 [K04937]
Kcnmb2 (121452912): potassium large conductance calcium-activated channel subfamily M beta member 2 [K04938]
Kcnmb3 (121452765): potassium large conductance calcium-activated channel subfamily M beta member 3 [K04939]
Kcnmb4 (121464429): potassium large conductance calcium-activated channel subfamily M beta member 4 [K04941]
Cnga1 (121460915): cyclic nucleotide gated channel alpha 1 [K04948]
Cngb1 (121447254): cyclic nucleotide gated channel beta 1 [K04952]
Itpr1 (121440758): inositol 1,4,5-trisphosphate receptor type 1 isoform X1 [K04958]
Itpr2 (121433763): inositol 1,4,5-trisphosphate receptor type 2 [K04959]
Itpr3 (121435401): inositol 1,4,5-trisphosphate receptor type 3 isoform X1 [K04960]
Trpc6 (121451557): transient receptor potential cation channel subfamily C member 6 [K04969]
Kcnj8 (121442792): potassium inwardly-rectifying channel subfamily J member 8 [K05001]
Slc8a1 (121432854): sodium/calcium exchanger 1 isoform X1 [K05849]
Slc8a2 (121449173): sodium/calcium exchanger 2 [K05849]
Slc8a3 (121452329): sodium/calcium exchanger 3 isoform X1 [K05849]
121440270: P-type Ca2+ transporter type 2B [K05850; EC 7.2.2.10]
Atp2b2 (121442152): P-type Ca2+ transporter type 2B [K05850; EC 7.2.2.10]
Atp2b4 (121446631): P-type Ca2+ transporter type 2B [K05850; EC 7.2.2.10]
Atp2b1 (121459527): P-type Ca2+ transporter type 2B [K05850; EC 7.2.2.10]
Pln (121449408): phospholamban [K05852]
Atp2a2 (121446078): P-type Ca2+ transporter type 2A [K05853; EC 7.2.2.10]
Atp2a3 (121456310): P-type Ca2+ transporter type 2A [K05853; EC 7.2.2.10]
Atp2a1 (121457532): P-type Ca2+ transporter type 2A [K05853; EC 7.2.2.10]
Plcb3 (121454560): 1-phosphatidylinositol 4,5-bisphosphate phosphodiesterase beta-3 [K05858; EC 3.1.4.11]
Plcb1 (121460033): 1-phosphatidylinositol 4,5-bisphosphate phosphodiesterase beta-1 isoform X1 [K05858; EC 3.1.4.11]
Plcb4 (121460541): 1-phosphatidylinositol 4,5-bisphosphate phosphodiesterase beta-4 isoform X1 [K05858; EC 3.1.4.11]
Plcb2 (121465646): 1-phosphatidylinositol 4,5-bisphosphate phosphodiesterase beta-2 isoform X1 [K05858; EC 3.1.4.11]
Vdac1 (121456504): voltage-dependent anion-selective channel protein 1 [K05862]
Slc25a4 (121433765): ADP/ATP translocase 1 [K05863]
121435628: ADP/ATP translocase 2-like [K05863]
121441648: ADP/ATP translocase 2 [K05863]
121444701: ADP/ATP translocase 2 [K05863]
121451521: ADP/ATP translocase 2-like [K05863]
121451756: ADP/ATP translocase 2 [K05863]
Slc25a31 (121452943): ADP/ATP translocase 4 [K05863]
Creb1 (121433487): cyclic AMP-responsive element-binding protein 1 isoform X1 [K05870]
Ppp3r2 (121451753): calcineurin subunit B type 2 [K06268]
Ppp3r1 (121459616): calcineurin subunit B type 1 [K06268]
Ppp1cb (121432896): serine/threonine-protein phosphatase PP1-beta catalytic subunit [K06269; EC 3.1.3.16]
Ppp1cc (121446369): serine/threonine-protein phosphatase PP1-gamma catalytic subunit [K06269; EC 3.1.3.16]
Ppp1ca (121454539): serine/threonine-protein phosphatase PP1-alpha catalytic subunit [K06269; EC 3.1.3.16]
Ppp1r12a (121464440): protein phosphatase 1 regulatory subunit 12A isoform X1 [K06270]
Vasp (121450139): vasodilator-stimulated phosphoprotein isoform X1 [K06274]
Irs2 (121462188): insulin receptor substrate 2 [K07187]
Prkg1 (121453885): cGMP-dependent protein kinase 1 [K07376; EC 2.7.11.12]
Adcy1 (121459308): adenylate cyclase type 1 [K08041; EC 4.6.1.1]
Adcy2 (121433645): adenylate cyclase type 2 [K08042; EC 4.6.1.1]
121439713: adenylate cyclase 3 [K08043; EC 4.6.1.1]
121439725: adenylate cyclase 3 [K08043; EC 4.6.1.1]
Adcy4 (121434995): adenylate cyclase type 4 [K08044; EC 4.6.1.1]
Adcy5 (121461694): adenylate cyclase type 5 [K08045; EC 4.6.1.1]
Adcy6 (121441427): adenylate cyclase type 6 isoform X1 [K08046; EC 4.6.1.1]
Adcy7 (121446853): adenylate cyclase type 7 [K08047; EC 4.6.1.1]
Adcy8 (121461516): adenylate cyclase type 8 isoform X1 [K08048; EC 4.6.1.1]
Adcy9 (121463621): adenylate cyclase type 9 isoform X1 [K08049; EC 4.6.1.1]
Creb5 (121439698): cyclic AMP-responsive element-binding protein 5 isoform X1 [K09047]
Creb3l1 (121437635): cyclic AMP-responsive element-binding protein 3-like protein 1 [K09048]
Creb3l4 (121450873): cyclic AMP-responsive element-binding protein 3-like protein 4 [K09048]
Creb3 (121458259): cyclic AMP-responsive element-binding protein 3 [K09048]
Creb3l3 (121459918): cyclic AMP-responsive element-binding protein 3-like protein 3 isoform X1 [K09048]
Creb3l2 (121463404): cyclic AMP-responsive element-binding protein 3-like protein 2 [K09048]
Atf6b (121435241): cyclic AMP-dependent transcription factor ATF-6 beta isoform X1 [K09049]
Gata4 (121460883): transcription factor GATA-4 isoform X1 [K09183]
Mef2a (121451443): myocyte-specific enhancer factor 2A isoform X1 [K09260]
121463032: myocyte-specific enhancer factor 2B isoform X1 [K09261]
Mef2d (121450642): myocyte-specific enhancer factor 2D isoform X1 [K09262]
Ppif (121455138): peptidyl-prolyl cis-trans isomerase F, mitochondrial [K09565; EC 5.2.1.8]
Gucy1a2 (121432285): guanylate cyclase soluble subunit alpha-2 isoform X1 [K12318; EC 4.6.1.2]
Gucy1a1 (121452870): guanylate cyclase soluble subunit alpha-1 [K12318; EC 4.6.1.2]
Gucy1b1 (121452993): guanylate cyclase soluble subunit beta-1 [K12319; EC 4.6.1.2]
121458314: guanylate cyclase soluble subunit beta [K12319; EC 4.6.1.2]
Npr1 (121450605): atrial natriuretic peptide receptor 1 [K12323; EC 4.6.1.2]
Npr2 (121458452): atrial natriuretic peptide receptor 2 isoform X1 [K12324; EC 4.6.1.2]
Nppa (121441819): natriuretic peptides A [K12334]
121448783: natriuretic peptide A [K12334]
Nppb (121441822): natriuretic peptide B [K12335]
121448818: natriuretic peptide B [K12335]
Nppc (121447462): natriuretic peptide C [K12336]
Irag1 (121457899): inositol 1,4,5-triphosphate receptor-associated 1 [K12337]
Myl9 (121460155): myosin regulatory light polypeptide 9 [K12755]
Nos3 (121439958): nitric oxide synthase, endothelial [K13242; EC 1.14.13.39]
Pde3b (121457850): cGMP-inhibited 3',5'-cyclic phosphodiesterase B [K13296; EC 3.1.4.17]
Pde5a (121446406): cGMP-specific 3',5'-cyclic phosphodiesterase [K13762; EC 3.1.4.35]
Vdac2 (121435027): voltage-dependent anion-selective channel protein 2 [K15040]
121438629: voltage-dependent anion-selective channel protein 2 [K15040]
Vdac3 (121462373): voltage-dependent anion-selective channel protein 3 isoform X1 [K15041]
Irs1 (121446925): insulin receptor substrate 1 [K16172]
Nfatc2 (121460203): nuclear factor of activated T-cells, cytoplasmic 2 [K17332]
Nfatc3 (121447567): nuclear factor of activated T-cells, cytoplasmic 3 isoform X1 [K17333]
Nfatc4 (121434994): nuclear factor of activated T-cells, cytoplasmic 4 [K17334]
121432519: Rho-associated protein kinase 2 [K17388; EC 2.7.11.39]
121438936: Rho-associated protein kinase 2 [K17388; EC 2.7.11.39]
121446140: insulin receptor substrate 1-like [K17445]
121436878: LOW QUALITY PROTEIN: insulin receptor substrate 4-like [K17446]
121437242: LOW QUALITY PROTEIN: insulin receptor substrate 4-like [K17446]
Myh6 (121434838): myosin-6 isoform X1 [K17751]
Myh7 (121434863): myosin-7 [K17751]
Prkce (121432846): protein kinase C epsilon type isoform X1 [K18050; EC 2.7.11.13]
Rgs2 (121446125): regulator of G-protein signaling 2 [K18154]
Pde2a (121463644): cGMP-dependent 3',5'-cyclic phosphodiesterase isoform X1 [K18283; EC 3.1.4.17]
Pde3a (121442472): cGMP-inhibited 3',5'-cyclic phosphodiesterase A [K19021; EC 3.1.4.17]
Prkg2 (121460822): cGMP-dependent protein kinase 2 [K19477; EC 2.7.11.12]
Pik3cg (121452362): phosphatidylinositol 4,5-bisphosphate 3-kinase catalytic subunit gamma isoform [K21289; EC 2.7.1.153]
Pik3r5 (121456538): phosphoinositide 3-kinase regulatory subunit 5 isoform X1 [K21290]
Pik3r6 (121456743): phosphoinositide 3-kinase regulatory subunit 6 isoform X1 [K21290]
